# Plant reproduction > fertilization

Organism: Solanum lycopersicum
Source: MapMan bin assignment (MapMan store resource 539)

Plant reproduction > fertilization > pollen tube guidance (4):
- Solyc03g045080
- LOC101254181 (MLO-like protein 9)
- LOC101264283 (MLO-like protein 8)
- Solyc08g067760

Plant reproduction > fertilization > gamete membrane fusogen (HAP2) (1):
Solyc08g080450

Plant reproduction > fertilization > gamete fusion factor (DMP8-9) (1):
LOC101268616

Plant reproduction > fertilization > gamete adhesion factor (GEX2) (1):
Solyc01g066510

Plant reproduction > fertilization > gamete interaction factor (EC1) (3):
LOC104647135, LOC138339655, Solyc11g005500

Plant reproduction > fertilization > karyogamy factor (GEX1) (1):
LOC101266990

Identifier: 28.3
Parent bin: Plant reproduction
Child terms with annotated genes: Plant reproduction > fertilization > pollen tube guidance (4); Plant reproduction > fertilization > gamete membrane fusogen (HAP2) (1); Plant reproduction > fertilization > gamete fusion factor (DMP8-9) (1); Plant reproduction > fertilization > gamete adhesion factor (GEX2) (1); Plant reproduction > fertilization > gamete interaction factor (EC1) (3); Plant reproduction > fertilization > karyogamy factor (GEX1) (1)
